A KEGG organism pathway
Organism: Xanthomonas hawaiiensis (Prokaryotes > Bacteria > other Gammaproteobacteria > Xanthomonas)
Derived from the reference map by orthology, which does not show that the pathway is active here.
Only part of this genome's gene assignments is listed here.

Reaction sequence 1 (genes listed for only part of it)
(1) Phosphoenolpyruvate + D-Erythrose 4-phosphate => 2-Dehydro-3-deoxy-D-arabino-heptonate 7-phosphate. Phosphoenolpyruvate + D-Erythrose 4-phosphate + H2O <=> 2-Dehydro-3-deoxy-D-arabino-heptonate 7-phosphate + Orthophosphate (R01826, EC 2.5.1.54). Catalysed by 3-deoxy-7-phosphoheptulonate synthase: PG878_04390.
(2) 2-Dehydro-3-deoxy-D-arabino-heptonate 7-phosphate => 3-Dehydroquinate. 2-Dehydro-3-deoxy-D-arabino-heptonate 7-phosphate <=> 3-Dehydroquinate + Orthophosphate (R03083, EC 4.2.3.4). Catalysed by 3-dehydroquinate synthase: aroB (PG878_06980).
(3) 3-Dehydroquinate <=> 3-Dehydroshikimate. 3-Dehydroquinate <=> 3-Dehydroshikimate + H2O (R03084, EC 4.2.1.10). Catalysed by 3-dehydroquinate dehydratase II: aroQ (PG878_19090).
(4) 3-Dehydroshikimate <=> Shikimate. Shikimate + NADP+ <=> 3-Dehydroshikimate + NADPH + H+ (R02413, EC 1.1.1.25). Catalysed by shikimate dehydrogenase: aroE (PG878_01815).
(5) Shikimate => Shikimate 3-phosphate. Reaction R02412.
(6) Shikimate 3-phosphate <=> 5-O-(1-Carboxyvinyl)-3-phosphoshikimate. Phosphoenolpyruvate + Shikimate 3-phosphate <=> Orthophosphate + 5-O-(1-Carboxyvinyl)-3-phosphoshikimate (R03460, EC 2.5.1.19). Catalysed by 3-phosphoshikimate 1-carboxyvinyltransferase: aroA (PG878_09685).
(7) 5-O-(1-Carboxyvinyl)-3-phosphoshikimate => Chorismate. 5-O-(1-Carboxyvinyl)-3-phosphoshikimate <=> Chorismate + Orthophosphate (R01714, EC 4.2.3.5). Catalysed by chorismate synthase: aroC (PG878_14120).

Reaction sequence 2 (genes listed for only part of it)
(1) Chorismate => Anthranilate. Chorismate + Ammonia <=> Anthranilate + Pyruvate + H2O (R00985, EC 4.1.3.27). Catalysed by anthranilate synthase component I: trpE (PG878_19400). Alternatively: Chorismate + L-Glutamine <=> Anthranilate + Pyruvate + L-Glutamate (R00986, EC 4.1.3.27). Catalysed by anthranilate synthase component I: trpE.
(2) Anthranilate <=> N-(5-Phospho-D-ribosyl)anthranilate. Reaction R01073.
(3) N-(5-Phospho-D-ribosyl)anthranilate <=> 1-(2-Carboxyphenylamino)-1-deoxy-D-ribulose 5-phosphate. Reaction R03509.
(4) 1-(2-Carboxyphenylamino)-1-deoxy-D-ribulose 5-phosphate <=> Indoleglycerol phosphate. 1-(2-Carboxyphenylamino)-1-deoxy-D-ribulose 5-phosphate <=> Indoleglycerol phosphate + CO2 + H2O (R03508, EC 4.1.1.48). Catalysed by indole-3-glycerol phosphate synthase: trpC (PG878_19370).
(5) Indoleglycerol phosphate <=> L-Tryptophan. L-Serine + Indoleglycerol phosphate <=> L-Tryptophan + D-Glyceraldehyde 3-phosphate + H2O (R02722, EC 4.2.1.20). Catalysed by tryptophan synthase alpha chain: trpA (PG878_14080).

Reaction sequence 3 (genes listed for only part of it)
(1) Chorismate <=> Prephenate (R01715, EC 5.4.99.5). Catalysed by chorismate mutase / prephenate dehydratase: pheA (PG878_09675).
(2) Prephenate => Phenylpyruvate. Prephenate <=> Phenylpyruvate + H2O + CO2 (R01373, EC 4.2.1.51). Catalysed by chorismate mutase / prephenate dehydratase: pheA.
(3) Phenylpyruvate <=> L-Phenylalanine. Reaction R00694.

Further reactions
- L-Arogenate => L-Phenylalanine. L-Arogenate <=> L-Phenylalanine + H2O + CO2 (R00691, EC 4.2.1.51). Catalysed by chorismate mutase / prephenate dehydratase: pheA.
- 3-Dehydroshikimate => 3,4-Dihydroxybenzoate. 3-Dehydroshikimate <=> 3,4-Dihydroxybenzoate + H2O (R01627, EC 4.2.1.118). Catalysed by 3-dehydroshikimate dehydratase: PG878_02035.
- Indoleglycerol phosphate <=> Indole. Indoleglycerol phosphate <=> Indole + D-Glyceraldehyde 3-phosphate (R02340, EC 4.2.1.20). Catalysed by tryptophan synthase alpha chain: trpA.
- Indole => L-Tryptophan. L-Serine + Indole <=> L-Tryptophan + H2O (R00674, EC 4.2.1.20). Catalysed by tryptophan synthase alpha chain: trpA.
- L-Phenylalanine => L-Tyrosine. Tetrahydrobiopterin + L-Phenylalanine + Oxygen <=> Dihydrobiopterin + L-Tyrosine + H2O (R01795, EC 1.14.16.1). Catalysed by phenylalanine-4-hydroxylase: phhA (PG878_00445).

This pathway is Phenylalanine, tyrosine and tryptophan biosynthesis - Xanthomonas hawaiiensis.
KEGG pathway xha00400
Class: Metabolism > Amino acid metabolism

Modules complete in this genome
- Shikimate pathway, phosphoenolpyruvate + erythrose-4P => chorismate (M00022)
- Tryptophan biosynthesis, chorismate => tryptophan (M00023)
- Phenylalanine biosynthesis, chorismate => phenylpyruvate => phenylalanine (M00024)
- Tyrosine biosynthesis, chorismate => HPP => tyrosine (M00025)
